Pathway: Glycolysis / Gluconeogenesis - Schlesneria sphaerica
KEGG pathway sspe00010
Organism: Schlesneria sphaerica (Prokaryotes > Bacteria > Planctomycetota > Schlesneria)
Derived from the reference map by orthology, which does not show that the pathway is active here.
Only part of this genome's gene assignments is listed here.
Class: Metabolism > Carbohydrate metabolism

[Glycolysis (Embden-Meyerhof pathway), glucose => pyruvate (module M00001, complete in this genome)]
1. alpha-D-Glucose => alpha-D-Glucose 6-phosphate. Reaction R01786 or R02189 or R09085.
2. alpha-D-Glucose 6-phosphate <=> D-Fructose 6-phosphate. Reaction R13199.
3. D-Fructose 6-phosphate => D-Fructose 1,6-bisphosphate. ATP + D-Fructose 6-phosphate <=> ADP + D-Fructose 1,6-bisphosphate (R00756, EC 2.7.1.11). Catalysed by ATP-dependent phosphofructokinase / diphosphate-dependent phosphofructokinase: ACGY09_13160.
4. D-Fructose 1,6-bisphosphate <=> Glycerone phosphate + D-Glyceraldehyde 3-phosphate (R01068, EC 4.1.2.13). Catalysed by fructose-bisphosphate aldolase, class II: fba (ACGY09_20040).
5. Glycerone phosphate <=> D-Glyceraldehyde 3-phosphate. D-Glyceraldehyde 3-phosphate <=> Glycerone phosphate (R01015, EC 5.3.1.1). Catalysed by triosephosphate isomerase (TIM): tpiA (ACGY09_12395).
6. D-Glyceraldehyde 3-phosphate <=> 3-Phospho-D-glyceroyl phosphate. D-Glyceraldehyde 3-phosphate + Orthophosphate + NAD+ <=> 3-Phospho-D-glyceroyl phosphate + NADH + H+ (R01061, EC 1.2.1.12). Catalysed by glyceraldehyde 3-phosphate dehydrogenase (phosphorylating): gap (ACGY09_03800).
7. 3-Phospho-D-glyceroyl phosphate <=> 3-Phospho-D-glycerate. Reaction R01512.
8. 3-Phospho-D-glycerate <=> 2-Phospho-D-glycerate. 2-Phospho-D-glycerate <=> 3-Phospho-D-glycerate (R01518, EC 5.4.2.12). Catalysed by 2,3-bisphosphoglycerate-independent phosphoglycerate mutase: ACGY09_05120.
9. 2-Phospho-D-glycerate <=> Phosphoenolpyruvate. 2-Phospho-D-glycerate <=> Phosphoenolpyruvate + H2O (R00658, EC 4.2.1.11). Catalysed by enolase 1/2/3: eno (ACGY09_00395).
10. Phosphoenolpyruvate => Pyruvate. ATP + Pyruvate <=> ADP + Phosphoenolpyruvate (R00200, EC 2.7.1.40). Catalysed by pyruvate kinase: pyk (ACGY09_05975).

[Further reactions]
- Oxaloacetate => Phosphoenolpyruvate. ATP + Oxaloacetate <=> ADP + Phosphoenolpyruvate + CO2 (R00341, EC 4.1.1.49). Catalysed by phosphoenolpyruvate carboxykinase (ATP): pckA (ACGY09_07330).
- Pyruvate + Thiamin diphosphate => 2-(alpha-Hydroxyethyl)thiamine diphosphate. Pyruvate + Thiamin diphosphate <=> 2-(alpha-Hydroxyethyl)thiamine diphosphate + CO2 (R00014, EC 1.2.4.1). Catalysed by pyruvate dehydrogenase E1 component: aceE (ACGY09_04150).
- 2-(alpha-Hydroxyethyl)thiamine diphosphate + Enzyme N6-(lipoyl)lysine <=> [Dihydrolipoyllysine-residue acetyltransferase] S-acetyldihydrolipoyllysine + Thiamin diphosphate (R03270, EC 1.2.4.1). Catalysed by pyruvate dehydrogenase E1 component: aceE.
- Enzyme N6-(dihydrolipoyl)lysine <=> Enzyme N6-(lipoyl)lysine. Enzyme N6-(dihydrolipoyl)lysine + NAD+ <=> Enzyme N6-(lipoyl)lysine + NADH + H+ (R07618, EC 1.8.1.4). Catalysed by dihydrolipoyl dehydrogenase: lpdA (ACGY09_07015), lpdA (ACGY09_20035).
- D-Fructose 6-phosphate <=> D-Fructose 1,6-bisphosphate. Diphosphate + D-Fructose 6-phosphate <=> Orthophosphate + D-Fructose 1,6-bisphosphate (R00764, EC 2.7.1.90). Catalysed by ATP-dependent phosphofructokinase / diphosphate-dependent phosphofructokinase: ACGY09_13160.
- Pyruvate <=> Phosphoenolpyruvate. ATP + Pyruvate + Orthophosphate <=> AMP + Phosphoenolpyruvate + Diphosphate (R00206, EC 2.7.9.1). Catalysed by pyruvate, orthophosphate dikinase: ppdK (ACGY09_21245).
- Acetate => Acetyl-CoA. ATP + Acetate + CoA <=> AMP + Diphosphate + Acetyl-CoA (R00235, EC 6.2.1.1). Catalysed by acetyl-CoA synthetase: acs (ACGY09_23035).
- Acetaldehyde <=> Acetate. Acetaldehyde + NAD+ + H2O <=> Acetate + NADH + H+ (R00710, EC 1.2.1.3). Catalysed by aldehyde dehydrogenase (NAD+): ACGY09_07395, ACGY09_16590, ACGY09_20780.
- Ethanol <=> Acetaldehyde. Ethanol + NAD+ <=> Acetaldehyde + NADH + H+ (R00754, EC 1.1.1.1). Catalysed by alcohol dehydrogenase, propanol-preferring: adhP (ACGY09_19325).
- D-Glucose 1-phosphate <=> alpha-D-Glucose 6-phosphate (R00959, EC 5.4.2.2). Catalysed by phosphoglucomutase: pgm (ACGY09_05390).

[Modules complete in this genome]
- Glycolysis, core module involving three-carbon compounds (M00002)
- Gluconeogenesis, oxaloacetate => fructose-6P (M00003)
- Glycolysis (Embden-Meyerhof pathway), glucose => pyruvate (M00001)
